Glycerol degradation via glycerol kinase pathway in Streptomyces noursei

Class: Polyol metabolism. Proteins placed by automatic annotation (unreviewed entries).

Sub-pathway: sn-glycerol 3-phosphate from glycerol
Step 1 of 1: glycerol kinase (EC 2.7.1.30). Genes: glpK (AOB60_10805, A0A2N8PJK2), glpK (AOB60_12835, A0A2N8PKF8)
  glycerol + ATP = sn-glycerol 3-phosphate + ADP + H(+) [RHEA:21644]
